A KEGG organism pathway
Organism: Chondrocystis sp. NIES-4102 (Prokaryotes > Bacteria > Cyanobacteriota > Chondrocystis)
Derived from the reference map by orthology, which does not show that the pathway is active here.

[Reaction sequence 1]
(1) D-Fructose 6-phosphate => D-Glucosamine 6-phosphate. L-Glutamine + D-Fructose 6-phosphate <=> L-Glutamate + D-Glucosamine 6-phosphate (R00768, EC 2.6.1.16). Catalysed by glutamine---fructose-6-phosphate transaminase (isomerizing): NIES4102_10110.
(2) D-Glucosamine 6-phosphate <=> alpha-D-Glucosamine 1-phosphate. alpha-D-Glucosamine 1-phosphate <=> D-Glucosamine 6-phosphate (R02060, EC 5.4.2.10). Catalysed by phosphoglucosamine mutase: glmM (NIES4102_04770), NIES4102_10650.
(3) alpha-D-Glucosamine 1-phosphate => N-Acetyl-alpha-D-glucosamine 1-phosphate. Acetyl-CoA + alpha-D-Glucosamine 1-phosphate <=> CoA + N-Acetyl-alpha-D-glucosamine 1-phosphate (R05332, EC 2.3.1.157). Catalysed by bifunctional UDP-N-acetylglucosamine pyrophosphorylase / glucosamine-1-phosphate N-acetyltransferase: glmU (NIES4102_00040).
(4) N-Acetyl-alpha-D-glucosamine 1-phosphate => UDP-N-acetyl-alpha-D-glucosamine. UTP + N-Acetyl-alpha-D-glucosamine 1-phosphate <=> Diphosphate + UDP-N-acetyl-alpha-D-glucosamine (R00416, EC 2.7.7.23). Catalysed by bifunctional UDP-N-acetylglucosamine pyrophosphorylase / glucosamine-1-phosphate N-acetyltransferase: glmU.
(5) UDP-N-acetyl-alpha-D-glucosamine => UDP-N-acetyl-3-(1-carboxyvinyl)-D-glucosamine. Phosphoenolpyruvate + UDP-N-acetyl-alpha-D-glucosamine <=> UDP-N-acetyl-3-(1-carboxyvinyl)-D-glucosamine + Orthophosphate (R00660, EC 2.5.1.7). Catalysed by UDP-N-acetylglucosamine 1-carboxyvinyltransferase: NIES4102_04550.
(6) UDP-N-acetyl-3-(1-carboxyvinyl)-D-glucosamine => UDP-N-acetylmuramate. UDP-N-acetylmuramate + NAD+ <=> UDP-N-acetyl-3-(1-carboxyvinyl)-D-glucosamine + NADH + H+ (R03191, EC 1.3.1.98). Catalysed by UDP-N-acetylmuramate dehydrogenase: NIES4102_22830. Alternatively: UDP-N-acetylmuramate + NADP+ <=> UDP-N-acetyl-3-(1-carboxyvinyl)-D-glucosamine + NADPH + H+ (R03192, EC 1.3.1.98). Catalysed by UDP-N-acetylmuramate dehydrogenase: NIES4102_22830.

[Reaction sequence 2]
(1) alpha-D-Glucose => alpha-D-Glucose 6-phosphate. ATP + alpha-D-Glucose <=> ADP + alpha-D-Glucose 6-phosphate (R01786, EC 2.7.1.2). Catalysed by glucokinase: NIES4102_23860; glucokinase: NIES4102_03620. Alternatively: Polyphosphate + alpha-D-Glucose <=> Polyphosphate + alpha-D-Glucose 6-phosphate (R02189, EC 2.7.1.63). Catalysed by polyphosphate glucokinase: NIES4102_03550.
(2) alpha-D-Glucose 6-phosphate <=> D-Glucose 1-phosphate. D-Glucose 1-phosphate <=> alpha-D-Glucose 6-phosphate (R00959, EC 5.4.2.2). Catalysed by phosphoglucomutase: NIES4102_27400.
(3) D-Glucose 1-phosphate <=> UDP-glucose. UTP + D-Glucose 1-phosphate <=> Diphosphate + UDP-glucose (R00289, EC 2.7.7.9). Catalysed by UTP--glucose-1-phosphate uridylyltransferase: NIES4102_38440; UTP---glucose-1-phosphate uridylyltransferase: NIES4102_28870.

[Reaction sequence 3]
(1) D-Fructose 6-phosphate <=> D-Mannose 6-phosphate. D-Mannose 6-phosphate <=> D-Fructose 6-phosphate (R00772, EC 5.3.1.8). Catalysed by mannose-6-phosphate isomerase: manA1 (NIES4102_36900), NIES4102_37200.
(2) D-Mannose 6-phosphate <=> D-Mannose 1-phosphate (R01818, EC 5.4.2.8). Catalysed by mannose-1-phosphate guanylyltransferase / phosphomannomutase: NIES4102_19620.
(3) D-Mannose 1-phosphate <=> GDP-mannose. GTP + D-Mannose 1-phosphate <=> Diphosphate + GDP-mannose (R00885, EC 2.7.7.13). Catalysed by mannose-1-phosphate guanylyltransferase: NIES4102_31200; mannose-1-phosphate guanylyltransferase / phosphomannomutase: NIES4102_19620.

[Reaction sequence 4]
(1) UDP-glucose => UDP-glucuronate. UDP-glucose + H2O + 2 NAD+ <=> UDP-glucuronate + 2 NADH + 2 H+ (R00286, EC 1.1.1.22). Catalysed by UDPglucose 6-dehydrogenase: NIES4102_20350.
(2) UDP-glucuronate <=> UDP-D-galacturonate (R01385, EC 5.1.3.6). Catalysed by UDP-glucuronate 4-epimerase: NIES4102_10320.

[Further reactions]
1,6-Anhydro-N-acetyl-beta-muramate => N-Acetylmuramic acid 6-phosphate. ATP + 1,6-Anhydro-N-acetyl-beta-muramate + H2O <=> ADP + N-Acetylmuramic acid 6-phosphate (R12755, EC 2.7.1.170). Catalysed by anhydro-N-acetylmuramic acid kinase: NIES4102_18090.
UDP-glucuronate => UDP-D-xylose. UDP-glucuronate <=> UDP-D-xylose + CO2 (R01384, EC 4.1.1.35). Catalysed by UDP-glucuronate decarboxylase: NIES4102_20340; UDP-apiose/xylose synthase: NIES4102_17690.
alpha-D-Galactose => alpha-D-Galactose 1-phosphate. ATP + alpha-D-Galactose <=> ADP + alpha-D-Galactose 1-phosphate (R01092, EC 2.7.1.6). Catalysed by galactokinase: NIES4102_13730.
UDP-glucose <=> UDP-alpha-D-galactose (R00291, EC 5.1.3.2). Catalysed by UDP-glucose 4-epimerase: NIES4102_01730, NIES4102_10580, NIES4102_24870.
UDP-N-acetyl-alpha-D-glucosamine <=> UDP-N-acetyl-D-mannosamine (R00420, EC 5.1.3.14). Catalysed by UDP-N-acetylglucosamine 2-epimerase (non-hydrolysing): NIES4102_22000.
N-Acetyl-D-glucosamine <=> N-Acetyl-D-mannosamine (R01207, EC 5.1.3.8). Catalysed by N-acylglucosamine 2-epimerase: NIES4102_14750.
N-Acetyl-D-glucosamine 6-phosphate => D-Glucosamine 6-phosphate. N-Acetyl-D-glucosamine 6-phosphate + H2O <=> D-Glucosamine 6-phosphate + Acetate (R02059, EC 3.5.1.25). Catalysed by N-acetylglucosamine-6-phosphate deacetylase: NIES4102_37730.
N-Acetylmuramic acid 6-phosphate <=> N-Acetyl-D-glucosamine 6-phosphate. (R)-Lactate + N-Acetyl-D-glucosamine 6-phosphate <=> N-Acetylmuramic acid 6-phosphate + H2O (R08555, EC 4.2.1.126). Catalysed by N-acetylmuramic acid 6-phosphate etherase: NIES4102_26820.
alpha-D-Glucose 6-phosphate <=> beta-D-Fructose 6-phosphate (R02740, EC 5.3.1.9). Catalysed by glucose-6-phosphate isomerase: NIES4102_32670.
alpha-D-Glucose 6-phosphate <=> D-Fructose 6-phosphate (R13199, EC 5.3.1.9). Catalysed by glucose-6-phosphate isomerase: NIES4102_32670.
D-Glucose 1-phosphate <=> ADP-glucose. ATP + D-Glucose 1-phosphate <=> Diphosphate + ADP-glucose (R00948, EC 2.7.7.27). Catalysed by glucose-1-phosphate adenylyltransferase: NIES4102_21410.
D-Glucose 1-phosphate <=> CDP-glucose. CTP + D-Glucose 1-phosphate <=> Diphosphate + CDP-glucose (R00956, EC 2.7.7.33). Catalysed by glucose-1-phosphate cytidylyltransferase: NIES4102_30610.
D-Glucose 1-phosphate => dTDP-glucose. dTTP + D-Glucose 1-phosphate <=> Diphosphate + dTDP-glucose (R02328, EC 2.7.7.24). Catalysed by glucose-1-phosphate thymidylyltransferase: NIES4102_30040.
UDP-glucose => UDP-6-sulfoquinovose. UDP-glucose + Sulfite <=> UDP-6-sulfoquinovose + H2O (R05775, EC 3.13.1.1). Catalysed by UDP-sulfoquinovose synthase: wcaG_2 (NIES4102_14300).
UDP-glucuronate => UDP-apiose. UDP-glucuronate <=> UDP-apiose + CO2 (R01386). Catalysed by UDP-apiose/xylose synthase: NIES4102_17690.
D-Fructose => D-Fructose 6-phosphate. ATP + D-Fructose <=> ADP + D-Fructose 6-phosphate (R00760, EC 2.7.1.4). Catalysed by fructokinase: NIES4102_34240.

This pathway is Amino sugar and nucleotide sugar metabolism - Chondrocystis sp. NIES-4102.
KEGG pathway chon00520
Class: Metabolism > Glycan biosynthesis and metabolism

[Modules complete in this genome]
UDP-Glc biosynthesis, Glc => UDP-Glc (M00549)
UDP-GlcNAc biosynthesis, prokaryotes, Fru-6P => UDP-GlcNAc (M00909)
UDP-MurNAc biosynthesis, Fru-6P => UDP-MurNAc (M00995)
UDP-GlcA/GalA biosynthesis, UDP-Glc => UDP-GlcA => UDP-GalA (M00999)
GDP-Man biosynthesis, Fru-6P => GDP-Man (M01000)
